Organism: Neisseria animaloris. Proteins placed by automatic annotation (unreviewed entries).

Member: anhydro-N-acetylmuramic acid kinase (EC 2.7.1.170). Genes: anmK (NCTC12227_00152, A0A448U971)
  1,6-anhydro-N-acetyl-beta-muramate + ATP + H2O = N-acetyl-D-muramate 6-phosphate + ADP + H(+) [RHEA:24952]

Pathway: 1,6-anhydro-N-acetylmuramate degradation (amino-sugar metabolism) in Neisseria animaloris.
